Selenocysteinyl-tRNA(Sec) biosynthesis in Athelia psychrophila

Class: Aminoacyl-tRNA biosynthesis. Proteins placed by automatic annotation (unreviewed entries).

Other members. Genes: FIBSPDRAFT_795104 (A0A166EKT6), FIBSPDRAFT_950429 (A0A166NV00)
